A KEGG organism pathway
Organism: Fusarium pseudograminearum (Eukaryotes > Fungi > Ascomycetes > Sordariomycetes)
The steps and any description are KEGG's general ones. This genome's genes are matched to them by orthology.

Reactions
* 5-Oxopentanoate <=> Glutarate. 5-Oxopentanoate + NAD+ + H2O <=> Glutarate + NADH + H+ (R02401, EC 1.2.1.20). Catalysed by succinate-semialdehyde dehydrogenase / glutarate-semialdehyde dehydrogenase: FPSE_09098, FPSE_10400, FPSE_11629.
* Glutaryl-CoA => Crotonoyl-CoA. Glutaryl-CoA + Electron-transferring flavoprotein <=> Crotonoyl-CoA + Reduced electron-transferring flavoprotein + CO2 (R02488, EC 1.3.8.6). Catalysed by glutaryl-CoA dehydrogenase: FPSE_08851.
* Crotonoyl-CoA => (S)-3-Hydroxybutanoyl-CoA. (S)-3-Hydroxybutanoyl-CoA <=> Crotonoyl-CoA + H2O (R03026, EC 4.2.1.17). Catalysed by enoyl-CoA hydratase: FPSE_01090, FPSE_07625, FPSE_08414.
* (S)-3-Hydroxybutanoyl-CoA <=> Acetoacetyl-CoA. (S)-3-Hydroxybutanoyl-CoA + NAD+ <=> Acetoacetyl-CoA + NADH + H+ (R01975, EC 1.1.1.35). Catalysed by 3-hydroxyacyl-CoA dehydrogenase: FPSE_08132.
* Acetoacetyl-CoA => Acetyl-CoA. 2 Acetyl-CoA <=> CoA + Acetoacetyl-CoA (R00238, EC 2.3.1.9). Catalysed by acetyl-CoA C-acetyltransferase: FPSE_09719, FPSE_11308.
* [Dihydrolipoyllysine-residue succinyltransferase] S-glutaryldihydrolipoyllysine => Glutaryl-CoA. Glutaryl-CoA + Enzyme N6-(dihydrolipoyl)lysine <=> CoA + [Dihydrolipoyllysine-residue succinyltransferase] S-glutaryldihydrolipoyllysine (R02571, EC 2.3.1.61). Catalysed by 2-oxoglutarate dehydrogenase E2 component (dihydrolipoamide succinyltransferase): FPSE_06061, FPSE_10606.
* Enzyme N6-(dihydrolipoyl)lysine => Enzyme N6-(lipoyl)lysine. Enzyme N6-(dihydrolipoyl)lysine + NAD+ <=> Enzyme N6-(lipoyl)lysine + NADH + H+ (R07618, EC 1.8.1.4). Catalysed by dihydrolipoyl dehydrogenase: FPSE_11031.
* L-Lysine => N6-(L-1,3-Dicarboxypropyl)-L-lysine. N6-(L-1,3-Dicarboxypropyl)-L-lysine + NAD+ + H2O <=> L-Lysine + 2-Oxoglutarate + NADH + H+ (R00715, EC 1.5.1.7). Catalysed by saccharopine dehydrogenase (NAD+, L-lysine forming): FPSE_11246.
* N6-(L-1,3-Dicarboxypropyl)-L-lysine <=> L-2-Aminoadipate 6-semialdehyde. N6-(L-1,3-Dicarboxypropyl)-L-lysine + NADP+ + H2O <=> L-Glutamate + L-2-Aminoadipate 6-semialdehyde + NADPH + H+ (R02315, EC 1.5.1.10). Catalysed by saccharopine dehydrogenase (NADP+, L-glutamate forming): FPSE_00004, FPSE_09212.
* L-Pipecolate => (S)-2,3,4,5-Tetrahydropyridine-2-carboxylate. L-Pipecolate + Oxygen <=> (S)-2,3,4,5-Tetrahydropyridine-2-carboxylate + Hydrogen peroxide (R02204, EC 1.5.3.7). Catalysed by sarcosine oxidase / L-pipecolate oxidase: FPSE_01721, FPSE_02154, FPSE_04663, FPSE_05037, FPSE_06278, FPSE_06638, FPSE_06679.
* Protein lysine => Protein N6-methyl-L-lysine. Protein lysine + S-Adenosyl-L-methionine <=> Protein N6-methyl-L-lysine + S-Adenosyl-L-homocysteine (R03875, EC 2.1.1.354, 2.1.1.355, 2.1.1.359, 2.1.1.360). Catalysed by [histone H3]-lysine4 N-trimethyltransferase ASH1L: FPSE_08917; [histone H3]-lysine9 N-trimethyltransferase SUV39H: FPSE_10781; [histone H3]-lysine4 N-trimethyltransferase SETD1: FPSE_09407; [histone H3]-lysine79 N-trimethyltransferase: FPSE_08685; [histone H3]-lysine36 N-trimethyltransferase: FPSE_06149.
* Protein N6-methyl-L-lysine => Protein N6,N6-dimethyl-L-lysine. S-Adenosyl-L-methionine + Protein N6-methyl-L-lysine <=> S-Adenosyl-L-homocysteine + Protein N6,N6-dimethyl-L-lysine (R04866, EC 2.1.1.354, 2.1.1.355, 2.1.1.359, 2.1.1.360, 2.1.1.362). Catalysed by [histone H3]-lysine4 N-trimethyltransferase ASH1L: FPSE_08917; [histone H3]-lysine9 N-trimethyltransferase SUV39H: FPSE_10781; [histone H3]-lysine4 N-trimethyltransferase SETD1: FPSE_09407; [histone H3]-lysine79 N-trimethyltransferase: FPSE_08685; [histone H4]-N-methyl-L-lysine20 N-methyltransferase: FPSE_01728; [histone H3]-lysine36 N-trimethyltransferase: FPSE_06149.
* Protein N6,N6-dimethyl-L-lysine => Protein N6,N6,N6-trimethyl-L-lysine. S-Adenosyl-L-methionine + Protein N6,N6-dimethyl-L-lysine <=> S-Adenosyl-L-homocysteine + Protein N6,N6,N6-trimethyl-L-lysine (R04867, EC 2.1.1.354, 2.1.1.355, 2.1.1.359, 2.1.1.360). Catalysed by [histone H3]-lysine4 N-trimethyltransferase ASH1L: FPSE_08917; [histone H3]-lysine9 N-trimethyltransferase SUV39H: FPSE_10781; [histone H3]-lysine4 N-trimethyltransferase SETD1: FPSE_09407; [histone H3]-lysine79 N-trimethyltransferase: FPSE_08685; [histone H3]-lysine36 N-trimethyltransferase: FPSE_06149.
* N6,N6,N6-Trimethyl-L-lysine => (3S)-3-Hydroxy-N6,N6,N6-trimethyl-L-lysine. N6,N6,N6-Trimethyl-L-lysine + 2-Oxoglutarate + Oxygen <=> (3S)-3-Hydroxy-N6,N6,N6-trimethyl-L-lysine + Succinate + CO2 (R03451, EC 1.14.11.8). Catalysed by trimethyllysine dioxygenase: FPSE_04261.
* 4-Trimethylammoniobutanal => 4-Trimethylammoniobutanoate. 4-Trimethylammoniobutanal + NAD+ + H2O <=> 4-Trimethylammoniobutanoate + NADH + H+ (R03283, EC 1.2.1.3). Catalysed by aldehyde dehydrogenase (NAD+): FPSE_00296, FPSE_00585, FPSE_01472, FPSE_02447, FPSE_03260, FPSE_03831, FPSE_06859, FPSE_06879, FPSE_07394, FPSE_07990, FPSE_10398.
* 4-Trimethylammoniobutanoate => Carnitine. 4-Trimethylammoniobutanoate + 2-Oxoglutarate + Oxygen <=> Carnitine + Succinate + CO2 (R02397, EC 1.14.11.1). Catalysed by gamma-butyrobetaine dioxygenase: FPSE_03026.

Name of this pathway: Lysine degradation - Fusarium pseudograminearum
KEGG pathway fpu00310
Class: Metabolism > Amino acid metabolism
